Isopentenyl diphosphate biosynthesis via DXP pathway in Paenibacillus agaridevorans

Class: Isoprenoid biosynthesis. Proteins placed by automatic annotation (unreviewed entries).

Sub-pathway: isopentenyl diphosphate from 1-deoxy-D-xylulose 5-phosphate
Step 1 of 6: 1-deoxy-D-xylulose-5-phosphate reductoisomerase (EC 1.1.1.267). Genes: dxr (PAT3040_04288, A0A2R5F1J9)
  2-C-methyl-D-erythritol 4-phosphate + NADP(+) = 1-deoxy-D-xylulose 5-phosphate + NADPH + H(+) [RHEA:13717]
Step 2 of 6: 2-C-methyl-D-erythritol 4-phosphate cytidylyltransferase (EC 2.7.7.60). Genes: PAT3040_00768 (A0A2R5ES84)
  2-C-methyl-D-erythritol 4-phosphate + CTP + H(+) = 4-CDP-2-C-methyl-D-erythritol + diphosphate [RHEA:13429]
Step 3 of 6: 4-(cytidine 5'-diphospho)-2-C-methyl-D-erythritol kinase (EC 2.7.1.148). Genes: ispE (PAT3040_02999, A0A2R5ETP2)
  4-CDP-2-C-methyl-D-erythritol + ATP = 4-CDP-2-C-methyl-D-erythritol 2-phosphate + ADP + H(+) [RHEA:18437]
Step 4 of 6: 2-C-methyl-D-erythritol 2,4-cyclodiphosphate synthase (EC 4.6.1.12). Genes: ispF (PAT3040_00769, A0A2R5EI37)
  4-CDP-2-C-methyl-D-erythritol 2-phosphate = 2-C-methyl-D-erythritol 2,4-cyclic diphosphate + CMP [RHEA:23864]
Step 5 of 6: (E)-4-hydroxy-3-methylbut-2-enyl-diphosphate synthase (flavodoxin) (EC 1.17.7.3). Genes: ispG (PAT3040_03370, A0A2R5EZK1)
  (2E)-4-hydroxy-3-methylbut-2-enyl diphosphate + oxidized [flavodoxin] + H2O + 2 H(+) = 2-C-methyl-D-erythritol 2,4-cyclic diphosphate + reduced [flavodoxin] [RHEA:43604]
Step 6 of 6: 4-hydroxy-3-methylbut-2-enyl diphosphate reductase (EC 1.17.7.4). Genes: ispH (PAT3040_01056, A0A2R5ELK8)
  isopentenyl diphosphate + 2 oxidized [2Fe-2S]-[ferredoxin] + H2O = (2E)-4-hydroxy-3-methylbut-2-enyl diphosphate + 2 reduced [2Fe-2S]-[ferredoxin] + 2 H(+) [RHEA:24488]
  dimethylallyl diphosphate + 2 oxidized [2Fe-2S]-[ferredoxin] + H2O = (2E)-4-hydroxy-3-methylbut-2-enyl diphosphate + 2 reduced [2Fe-2S]-[ferredoxin] + 2 H(+) [RHEA:24825]
